Bradyrhizobium elkanii USDA 61
==============================

Carbohydrate-active enzymes of this genome, by CAZy family (locus or protein name [GenBank protein]).
Taxonomy ID: 1275962
Lineage: cellular organisms; Bacteria; Pseudomonadati; Pseudomonadota; Alphaproteobacteria; Hyphomicrobiales; Nitrobacteraceae; Bradyrhizobium; Bradyrhizobium elkanii
Glycoside Hydrolases (GH) in 52 proteins; GlycosylTransferases (GT) in 62 proteins; Polysaccharide Lyases (PL) in 1 proteins; Carbohydrate Esterases (CE) in 6 proteins; Carbohydrate-Binding Modules (CBM) in 6 proteins

GH1
  BE61_84810 (BgL) [BBC03017.1]
  BE61_32180 (BglB) [BBB97784.1]
GH2
  BE61_07480 (ManB) [BBB95331.1]
GH3
  BE61_58520 (NagZ) [BBC00395.1]
  BE61_05050 (NagZ) [BBB95092.1]
GH5
  BE61_83830 [BBC02919.1]
  BE61_31710 [BBB97737.1]
GH12
  BE61_78310 (fragment) [BBC02368.1]
  BE61_19410 (fragment) [BBB96510.1]
  BE61_19380 (fragment) [BBB96507.1]
GH13
  BE61_88340 [BBC03368.1]
  BE61_10650 [BBB95644.1]
  BE61_10640 (MalZ) [BBB95643.1]
  BE61_34550 [BBB98019.1]
  BE61_34540 [BBB98018.1]
  BE61_34500 [BBB98014.1]
GH15
  BE61_34570 [BBB98021.1]
GH17
  BE61_57650 (NdvC) [BBC00309.1]
  BE61_17880 (NdvC) [BBB96363.1]
GH17+GT2
  BE61_57670 (NdvB) [BBC00311.1]
GH23
  BE61_74550 (fragment) [BBC01993.1]
  BE61_76140 [BBC02152.1]
  BE61_55000 [BBC00048.1]
  BE61_39670 (fragment) [BBB98527.1]
  BE61_49700 [BBB99523.1]
  BE61_50420 (SlT) [BBB99594.1]
  BE61_19090 [BBB96478.1]
  BE61_45160 [BBB99075.1]
  BE61_02110 [BBB94801.1]
  BE61_00470 (fragment) [BBB94637.1]
GH28
  BE61_78200 [BBC02357.1]
GH38
  BE61_35590 [BBB98123.1]
GH39
  BE61_69040 [BBC01443.1]
GH77
  BE61_34560 [BBB98020.1]
GH79
  BE61_73890 [BBC01928.1]
GH102
  BE61_07830 (MltA) [BBB95366.1]
GH103
  BE61_81890 [BBC02725.1]
  BE61_58290 [BBC00372.1]
  BE61_88950 [BBC03429.1]
  BE61_59110 [BBC00452.1]
  BE61_29660 [BBB97533.1]
  BE61_30510 [BBB97618.1]
  BE61_45910 [BBB99148.1]
GH130
  BE61_25730 [BBB97140.1]
GH176
  BE61_72510 [BBC01790.1]
GH186
  BE61_68540 [BBC01393.1]
GHnc
  BE61_78530 [BBC02390.1]
  BE61_35530 [BBB98117.1]
GT2
  BE61_77950 (NodC) [BBC02332.1]
  BE61_68840 [BBC01423.1]
  BE61_p0790 [BBC03906.1]
  BE61_68530 [BBC01392.1]
  BE61_68940 [BBC01433.1]
  BE61_55340 [BBC00081.1]
  BE61_68850 [BBC01424.1]
  BE61_83320 [BBC02868.1]
  BE61_27650 [BBB97332.1]
  BE61_20190 [BBB96588.1]
  BE61_43700 [BBB98930.1]
  BE61_10860 (fragment) [BBB95665.1]
GT4
  BE61_69120 [BBC01451.1]
  BE61_59620 [BBC00503.1]
  BE61_69010 [BBC01440.1]
  BE61_53060 [BBB99856.1]
  BE61_69050 (fragment) [BBC01444.1]
  BE61_59640 [BBC00505.1]
  BE61_72530 [BBC01792.1]
  BE61_68820 [BBC01421.1]
  BE61_35660 [BBB98130.1]
  BE61_31640 [BBB97730.1]
  BE61_04210 [BBB95009.1]
  BE61_40420 [BBB98602.1]
  BE61_25720 [BBB97139.1]
  BE61_40330 [BBB98593.1]
  BE61_04190 [BBB95007.1]
  BE61_40400 [BBB98600.1]
  BE61_05080 [BBB95095.1]
  BE61_27460 [BBB97313.1]
  BE61_40390 [BBB98599.1]
  BE61_41120 [BBB98672.1]
  BE61_40300 (fragment) [BBB98590.1]
  BE61_40910 (LpcC) [BBB98651.1]
GT5
  BE61_75610 (GlgA) [BBC02099.1]
  BE61_72460 (GlgA) [BBC01785.1]
GT9
  BE61_40920 (RfaF) [BBB98652.1]
GT19
  BE61_54340 (LpxB) [BBB99981.1]
GT20
  BE61_26140 (OtsA) [BBB97181.1]
  BE61_04340 (OtsA) [BBB95021.1]
GT22
  BE61_66320 (fragment) [BBC01171.1]
  BE61_14700 [BBB96048.1]
GT23
  BE61_77890 (NodZ) [BBC02326.1]
GT26
  BE61_31690 [BBB97735.1]
  BE61_27660 (fragment) [BBB97333.1]
GT28
  BE61_36170 (MurG) (fragment) [BBB98180.1]
  BE61_36180 (MurG) (fragment) [BBB98181.1]
GT30
  BE61_83210 (KdtA) [BBC02857.1]
GT32
  BE61_06070 [BBB95193.1]
GT35
  BE61_90780 (GlgP) [BBC03612.1]
GT39
  BE61_29390 [BBB97506.1]
GT51
  BE61_69470 [BBC01486.1]
  BE61_59710 (MrcA) [BBC00512.1]
  BE61_63600 (MrcA) [BBC00899.1]
  BE61_55310 [BBC00078.1]
  BE61_10740 (PbpC) [BBB95653.1]
  BE61_11200 (MtgA) [BBB95699.1]
GT119
  BE61_36160 (FtsW) [BBB98179.1]
GT121
  BE61_40950 [BBB98655.1]
GTnc
  BE61_40970 (fragment) [BBB98657.1]
  BE61_30260 [BBB97593.1]
PL12
  BE61_69020 [BBC01441.1]
CE4
  BE61_73630 [BBC01902.1]
  BE61_77960 (NodB) [BBC02333.1]
  BE61_06930 [BBB95278.1]
  BE61_49150 [BBB99468.1]
CE8
  BE61_78190 [BBC02356.1]
CE11
  BE61_36260 (LpxC) (fragment) [BBB98189.1]
CBM48+GH13
  BE61_34530 (GlgB) [BBB98017.1]
  BE61_34520 (GlgX) [BBB98016.1]
  BE61_34510 [BBB98015.1]
  BE61_00850 (GlgX) [BBB94675.1]
CBM50
  BE61_03890 [BBB94977.1]
CBM50+CBM50
  BE61_58410 [BBC00384.1]